Organism: Acer truncatum
Source: MapMan bin assignment (PLAZA 5.0)

Substrate adaptor of SCF E3 ubiquitin ligase complex (2):
Atru.chr11.911, Atru.chr7.866

Regulator protein (1):
Atru.chr13.2009

MapMan bin: External stimuli response > light > UV-A/blue light > zeitlupe-mediated photoperception
Identifier: 26.1.2.3
Parent bin: External stimuli response > light > UV-A/blue light
Child terms with annotated genes: External stimuli response > light > UV-A/blue light > zeitlupe-mediated photoperception > substrate adaptor of SCF E3 ubiquitin ligase complex (ADO) (2); External stimuli response > light > UV-A/blue light > zeitlupe-mediated photoperception > regulator protein (GIGANTEA) (1)
